MapMan bin: Coenzyme metabolism > tetrahydrofolate metabolism > tetrahydrofolate (THF) interconversions
Species: Citrus clementina
Database: MapMan bin assignment (PLAZA 5.0)
Identifier: 7.5.7
Parent bin: Coenzyme metabolism > tetrahydrofolate metabolism
Child terms with annotated genes: Coenzyme metabolism > tetrahydrofolate metabolism > tetrahydrofolate (THF) interconversions > 10-formyl-THF synthetase (2); Coenzyme metabolism > tetrahydrofolate metabolism > tetrahydrofolate (THF) interconversions > bifunctional 5,10-methylene-THF dehydrogenase and 5,10-methenyl-THF cyclohydrolase (3); Coenzyme metabolism > tetrahydrofolate metabolism > tetrahydrofolate (THF) interconversions > 5,10-methenyl-THF synthetase (1); Coenzyme metabolism > tetrahydrofolate metabolism > tetrahydrofolate (THF) interconversions > 5,10-methylene-THF reductase (1); Coenzyme metabolism > tetrahydrofolate metabolism > tetrahydrofolate (THF) interconversions > 5-formyl-THF cycloligase (2)

Coenzyme metabolism > tetrahydrofolate metabolism > tetrahydrofolate (THF) interconversions > 10-formyl-THF synthetase (2):
Ciclev10014598m.g LOC18052495

Coenzyme metabolism > tetrahydrofolate metabolism > tetrahydrofolate (THF) interconversions > bifunctional 5,10-methylene-THF dehydrogenase and 5,10-methenyl-THF cyclohydrolase (3):
- LOC18039667 (bifunctional protein FolD 1, mitochondrial)
- LOC18048995 (bifunctional protein FolD 2)
- LOC18047031 (bifunctional protein FolD 4, chloroplastic)

Coenzyme metabolism > tetrahydrofolate metabolism > tetrahydrofolate (THF) interconversions > 5,10-methenyl-THF synthetase (1):
- LOC18042423 (5-formyltetrahydrofolate cyclo-ligase-like protein COG0212)

Coenzyme metabolism > tetrahydrofolate metabolism > tetrahydrofolate (THF) interconversions > 5,10-methylene-THF reductase (1):
- LOC18050199 (methylenetetrahydrofolate reductase 2)

Coenzyme metabolism > tetrahydrofolate metabolism > tetrahydrofolate (THF) interconversions > 5-formyl-THF cycloligase (2):
- LOC18043684 (5-formyltetrahydrofolate cyclo-ligase, mitochondrial)
- LOC18049472 (5-formyltetrahydrofolate cyclo-ligase, mitochondrial)
